Chorismate biosynthesis in Segatella hominis

Class: Metabolic intermediate biosynthesis. Proteins placed by automatic annotation (unreviewed entries).

Sub-pathway: chorismate from D-erythrose 4-phosphate and phosphoenolpyruvate
Step 3 of 7: 3-dehydroquinate dehydratase (EC 4.2.1.10). Genes: aroQ (EXN75_05700, A0A4Y8VQX9)
  3-dehydroquinate = 3-dehydroshikimate + H2O [RHEA:21096]
Step 4 of 7: shikimate dehydrogenase (NADP(+)) (EC 1.1.1.25). Genes: aroE (EXN75_02440, A0A4Y8VVD4)
  shikimate + NADP(+) = 3-dehydroshikimate + NADPH + H(+) [RHEA:17737]
Step 5 of 7: shikimate kinase (EC 2.7.1.71). Genes: aroK (EXN75_05165, A0A4Y8VRD2)
  shikimate + ATP = 3-phosphoshikimate + ADP + H(+) [RHEA:13121]
Step 6 of 7: 3-phosphoshikimate 1-carboxyvinyltransferase (EC 2.5.1.19). Genes: aroA (EXN75_12595, A0A4Y8VCY8)
  3-phosphoshikimate + phosphoenolpyruvate = 5-O-(1-carboxyvinyl)-3-phosphoshikimate + phosphate [RHEA:21256]
Step 7 of 7: chorismate synthase (EC 4.2.3.5). Genes: aroC (EXN75_12800, A0A4Y8VB24)
  5-O-(1-carboxyvinyl)-3-phosphoshikimate = chorismate + phosphate [RHEA:21020]
